# Protein biosynthesis > cytosolic ribosome > small subunit (SSU) > SSU proteome > RPS5 component

Organism: Ostreococcus lucimarinus
Source: MapMan bin assignment (Mercator4 X4, Ensembl Plants 39)

Genes assigned to this bin (1):
- RPS5 (Ribosomal protein S5, component of cytosolic 80S ribosome and 40S small subunit)

Identifier: 17.1.2.1.6
Parent bin: Protein biosynthesis > cytosolic ribosome > small subunit (SSU) > SSU proteome
